O-Antigen repeat unit biosynthesis - Salinibacterium sp. dk2585
KEGG pathway sald00542
Organism: Salinibacterium sp. dk2585 (Prokaryotes > Bacteria > Actinomycetota > Salinibacterium)
Genes are placed on KEGG's reference pathway by orthology. The organism may not use every step.
Class: Metabolism > Glycan biosynthesis and metabolism

[Genes]
FVA74_09350: undecaprenyl/decaprenyl-phosphate alpha-N-acetylglucosaminyl 1-phosphate transferase [K02851; EC 2.7.8.33, 2.7.8.35]
